Organism: Aegilops tauschii
Source: MapMan bin assignment (PLAZA 5.0)

Genes assigned to this bin (2):
- AET6Gv20464200
- AET7Gv20894200

MapMan bin: Protein biosynthesis > translation elongation > eEF1 aminoacyl-tRNA binding factor activity > eEF1B eEF1A-GDP-recycling complex > component eEF1B-gamma
Identifier: 17.5.1.2.2
Parent bin: Protein biosynthesis > translation elongation > eEF1 aminoacyl-tRNA binding factor activity > eEF1B eEF1A-GDP-recycling complex
